Ether lipid metabolism - Kangiella profundi
KEGG pathway kpd00565
Organism: Kangiella profundi (Prokaryotes > Bacteria > other Gammaproteobacteria > Kangiella)
Derived from the reference map by orthology, which does not show that the pathway is active here.
Class: Metabolism > Lipid metabolism

Reactions
* O-1-Alk-1-enyl-2-acyl-sn-glycero-3-phosphoethanolamine => 1-(1-Alkenyl)-sn-glycero-3-phosphoethanolamine. O-1-Alk-1-enyl-2-acyl-sn-glycero-3-phosphoethanolamine + H2O <=> 1-(1-Alkenyl)-sn-glycero-3-phosphoethanolamine + Carboxylate (R07379, EC 3.1.1.4). Catalysed by phospholipase A1/A2: CW740_02645.
* 1-Radyl-2-acyl-sn-glycero-3-phosphocholine => 1-Organyl-2-lyso-sn-glycero-3-phosphocholine. 1-Radyl-2-acyl-sn-glycero-3-phosphocholine + H2O <=> 1-Organyl-2-lyso-sn-glycero-3-phosphocholine + Carboxylate (R07387, EC 3.1.1.4). Catalysed by phospholipase A1/A2: CW740_02645.
